Thiamine diphosphate biosynthesis in Acidovorax kalamii

Class: Cofactor biosynthesis. Proteins placed by automatic annotation (unreviewed entries).

Sub-pathway: thiamine phosphate from 4-amino-2-methyl-5-diphosphomethylpyrimidine and 4-methyl-5-(2-phosphoethyl)-thiazole
Step 1 of 1: thiamine phosphate synthase (EC 2.5.1.3). Genes: thiE (CBY09_15550, A0A235EJA8)
  2-(2-carboxy-4-methylthiazol-5-yl)ethyl phosphate + 4-amino-2-methyl-5-(diphosphooxymethyl)pyrimidine + 2 H(+) = thiamine phosphate + CO2 + diphosphate [RHEA:47848]
  4-methyl-5-(2-phosphooxyethyl)-thiazole + 4-amino-2-methyl-5-(diphosphooxymethyl)pyrimidine + H(+) = thiamine phosphate + diphosphate [RHEA:22328]
  2-[(2R,5Z)-2-carboxy-4-methylthiazol-5(2H)-ylidene]ethyl phosphate + 4-amino-2-methyl-5-(diphosphooxymethyl)pyrimidine + 2 H(+) = thiamine phosphate + CO2 + diphosphate [RHEA:47844]

Sub-pathway: thiamine diphosphate from thiamine phosphate
Step 1 of 1: thiamine-phosphate kinase (EC 2.7.4.16). Genes: thiL (CBY09_15070, A0A235EL93)
  thiamine phosphate + ATP = thiamine diphosphate + ADP [RHEA:15913]

Not placed at a step:
Member: D-amino-acid oxidase (EC 1.4.3.3). Genes: thiO (CBY09_15565, A0A235EJA5)
  a D-alpha-amino acid + O2 + H2O = a 2-oxocarboxylate + H2O2 + NH4(+) [RHEA:21816]
Member: phosphomethylpyrimidine synthase (EC 4.1.99.17). Genes: thiC (CBY09_08890, A0A235ENP6)
  5-amino-1-(5-phospho-beta-D-ribosyl)imidazole + S-adenosyl-L-methionine = 4-amino-2-methyl-5-(phosphooxymethyl)pyrimidine + CO + 5'-deoxyadenosine + formate + L-methionine + 3 H(+) [RHEA:24840]
Member: thiazole synthase (EC 2.8.1.10). Genes: thiG (CBY09_15555, A0A235EJ60)
  [ThiS sulfur-carrier protein]-C-terminal-Gly-aminoethanethioate + 2-iminoacetate + 1-deoxy-D-xylulose 5-phosphate = [ThiS sulfur-carrier protein]-C-terminal Gly-Gly + 2-[(2R,5Z)-2-carboxy-4-methylthiazol-5(2H)-ylidene]ethyl phosphate + 2 H2O + H(+) [RHEA:26297]
Other members. Genes: CBY09_20635 (A0A235EI17), thiD (CBY09_15570, A0A235EKU9)
